Organism: Arabidopsis thaliana
Source: MapMan bin assignment (MapMan store resource 532)

Genes assigned to this bin (3):
- AT1G27595 (symplekin)
- AT1G27570 (phosphatidylinositol 3- and 4-kinase family protein)
- ESP4 (HEAT repeat-containing protein)

MapMan bin: RNA processing > RNA modification > mRNA polyadenylation > Cleavage and Polyadenylation Specificity Factor (CPSF) complex > component Symplekin/Pta1
Identifier: 16.2.2.2.9
Parent bin: RNA processing > RNA modification > mRNA polyadenylation > Cleavage and Polyadenylation Specificity Factor (CPSF) complex
